Pathway: Thiamine metabolism - Planococcus maritimus
KEGG pathway pmat00730
Organism: Planococcus maritimus (Prokaryotes > Bacteria > Bacilli > Planococcus)
Genes are placed on KEGG's reference pathway by orthology. The organism may not use every step.
Only part of this genome's gene assignments is listed here.
Class: Metabolism > Metabolism of cofactors and vitamins

Thiamine salvage pathway, HMP/HET => TMP (module M00899, complete in this genome):
1) 5-(2-Hydroxyethyl)-4-methylthiazole => 4-Methyl-5-(2-phosphooxyethyl)thiazole. ATP + 5-(2-Hydroxyethyl)-4-methylthiazole <=> ADP + 4-Methyl-5-(2-phosphooxyethyl)thiazole (R04448, EC 2.7.1.50). Catalysed by hydroxyethylthiazole kinase: BBI11_13550.
2) New starting compound: 4-Amino-5-hydroxymethyl-2-methylpyrimidine => 4-Amino-2-methyl-5-(phosphooxymethyl)pyrimidine. ATP + 4-Amino-5-hydroxymethyl-2-methylpyrimidine <=> ADP + 4-Amino-2-methyl-5-(phosphooxymethyl)pyrimidine (R03471, EC 2.7.1.49). Catalysed by hydroxymethylpyrimidine/phosphomethylpyrimidine kinase: BBI11_13545.
3) 4-Amino-2-methyl-5-(phosphooxymethyl)pyrimidine => 4-Amino-5-hydroxymethyl-2-methylpyrimidine diphosphate. ATP + 4-Amino-2-methyl-5-(phosphooxymethyl)pyrimidine <=> ADP + 4-Amino-5-hydroxymethyl-2-methylpyrimidine diphosphate (R04509, EC 2.7.4.7). Catalysed by hydroxymethylpyrimidine/phosphomethylpyrimidine kinase: BBI11_13545.
4) 4-Amino-5-hydroxymethyl-2-methylpyrimidine diphosphate + 4-Methyl-5-(2-phosphooxyethyl)thiazole => Thiamin monophosphate. 4-Amino-5-hydroxymethyl-2-methylpyrimidine diphosphate + 4-Methyl-5-(2-phosphooxyethyl)thiazole <=> Diphosphate + Thiamin monophosphate (R03223, EC 2.5.1.3). Catalysed by thiamine-phosphate pyrophosphorylase: BBI11_13540.

Further reactions:
- Adenylyl-[sulfur-carrier protein] => Thiocarboxy-[sulfur-carrier protein]. [Enzyme]-S-sulfanylcysteine + Adenylyl-[sulfur-carrier protein] + Reduced acceptor <=> AMP + Thiocarboxy-[sulfur-carrier protein] + [Enzyme]-cysteine + Acceptor (R07461, EC 2.8.1.4). Catalysed by tRNA uracil 4-sulfurtransferase: BBI11_07295.
- 4-Amino-5-hydroxymethyl-2-methylpyrimidine diphosphate + 2-(2-Carboxy-4-methylthiazol-5-yl)ethyl phosphate => Thiamin monophosphate. 4-Amino-5-hydroxymethyl-2-methylpyrimidine diphosphate + 2-(2-Carboxy-4-methylthiazol-5-yl)ethyl phosphate <=> Thiamin monophosphate + Diphosphate + CO2 (R10712, EC 2.5.1.3). Catalysed by thiamine-phosphate pyrophosphorylase: BBI11_13540.
- Thiamin monophosphate => Thiamine. Thiamin monophosphate + H2O <=> Thiamine + Orthophosphate (R02135, EC 3.1.3.1, 3.1.3.100). Catalysed by alkaline phosphatase: BBI11_00370; ribosome biogenesis GTPase / thiamine phosphate phosphatase: BBI11_06065, BBI11_10900.
- Thiamine => Thiamin diphosphate. ATP + Thiamine <=> AMP + Thiamin diphosphate (R00619, EC 2.7.6.2). Catalysed by thiamine pyrophosphokinase: BBI11_10890.
- Thiamin diphosphate => Thiamin monophosphate. Thiamin diphosphate + H2O <=> Thiamin monophosphate + Orthophosphate (R00615, EC 3.6.1.-). Catalysed by ribosome biogenesis GTPase / thiamine phosphate phosphatase: BBI11_06065, BBI11_10900.
- Thiamin diphosphate => Thiamin triphosphate. Thiamin diphosphate + ADP <=> Thiamin triphosphate + AMP (R11319, EC 2.7.4.3). Catalysed by adenylate kinase: BBI11_01630.
- Thiamine => 4-Amino-5-hydroxymethyl-2-methylpyrimidine + 5-(2-Hydroxyethyl)-4-methylthiazole. Thiamine + H2O <=> 4-Amino-5-hydroxymethyl-2-methylpyrimidine + 5-(2-Hydroxyethyl)-4-methylthiazole + H+ (R02133, EC 3.5.99.2). Catalysed by thiaminase (transcriptional activator TenA): BBI11_13555.
- 4-Amino-5-aminomethyl-2-methylpyrimidine => 4-Amino-5-hydroxymethyl-2-methylpyrimidine. 4-Amino-5-aminomethyl-2-methylpyrimidine + H2O <=> 4-Amino-5-hydroxymethyl-2-methylpyrimidine + Ammonia (R09993, EC 3.5.99.2). Catalysed by thiaminase (transcriptional activator TenA): BBI11_13555.
- D-Glyceraldehyde 3-phosphate + Pyruvate => 1-Deoxy-D-xylulose 5-phosphate. Pyruvate + D-Glyceraldehyde 3-phosphate <=> 1-Deoxy-D-xylulose 5-phosphate + CO2 (R05636, EC 2.2.1.7). Catalysed by 1-deoxy-D-xylulose-5-phosphate synthase: BBI11_08580.
- [Enzyme]-cysteine + L-Cysteine => [Enzyme]-S-sulfanylcysteine. [Enzyme]-cysteine + L-Cysteine <=> [Enzyme]-S-sulfanylcysteine + L-Alanine (R07460, EC 2.8.1.7). Catalysed by cysteine desulfurase: BBI11_04815, BBI11_07290, BBI11_08050.

Modules complete in this genome:
- Thiamine salvage pathway, HMP/HET => TMP (M00899)
